AMP biosynthesis via salvage pathway in Oribacterium sinus F0268

Class: Purine metabolism. Proteins placed by automatic annotation (unreviewed entries).

Sub-pathway: AMP from ADP
Step 1 of 1: adenylate kinase (EC 2.7.4.3). Genes: adk (HMPREF6123_0124, C2KUF5)
  AMP + ATP = 2 ADP [RHEA:12973]

Sub-pathway: AMP from adenine
Step 1 of 1: adenine phosphoribosyltransferase (EC 2.4.2.7). Genes: apt (HMPREF6123_0082, C2KUB3)
  AMP + diphosphate = 5-phospho-alpha-D-ribose 1-diphosphate + adenine [RHEA:16609]
